Organism: Eragrostis tef
Source: PlantRegMap (part 3 of 5)
Method: promoter motif matches that lie in conserved elements or pass the FunTFBS conservation filter

Targets with a motif in a conserved element, continued:
maker-scaffold6417-augustus-gene-0.22, snap_masked-scaffold1603-abinit-gene-0.20, maker-scaffold21216-snap-gene-0.9, maker-scaffold2045-augustus-gene-3.53, snap_masked-scaffold8249-abinit-gene-0.9, maker-scaffold2318-augustus-gene-1.38, maker-scaffold10493-augustus-gene-0.9, maker-scaffold1158-augustus-gene-0.12, snap_masked-scaffold244-abinit-gene-0.45, maker-scaffold1916-snap-gene-0.51, maker-scaffold610-augustus-gene-1.45, maker-scaffold738-snap-gene-3.52, augustus_masked-scaffold4911-abinit-gene-0.4, maker-scaffold4280-augustus-gene-0.23, snap_masked-scaffold5851-abinit-gene-1.20, maker-scaffold252-snap-gene-1.16, maker-scaffold4564-snap-gene-0.49, maker-scaffold5369-augustus-gene-1.25, maker-scaffold11342-snap-gene-0.11, maker-scaffold5946-snap-gene-0.25, maker-scaffold24-augustus-gene-0.30, maker-scaffold7174-augustus-gene-0.30, maker-scaffold10729-snap-gene-0.9, maker-scaffold2436-snap-gene-1.13, maker-scaffold1235-snap-gene-1.14,
maker-scaffold8077-augustus-gene-1.42, maker-scaffold4316-augustus-gene-1.39, maker-scaffold3908-augustus-gene-2.25, augustus_masked-scaffold12314-abinit-gene-0.0, maker-scaffold2790-snap-gene-0.45, snap_masked-scaffold4106-abinit-gene-1.19, augustus_masked-scaffold2252-abinit-gene-0.3, maker-scaffold793-augustus-gene-0.23, maker-scaffold390-snap-gene-1.32, maker-scaffold1137-snap-gene-1.34, maker-scaffold14415-snap-gene-0.15, maker-scaffold613-snap-gene-0.40, maker-scaffold6042-snap-gene-0.51, maker-scaffold21-augustus-gene-4.44, maker-scaffold14755-augustus-gene-0.19, maker-scaffold166-snap-gene-0.33, maker-scaffold1794-snap-gene-1.49, maker-scaffold1256-snap-gene-1.47, maker-scaffold3851-augustus-gene-1.47, snap_masked-scaffold696-abinit-gene-0.19, maker-scaffold5945-snap-gene-0.29, maker-scaffold587-augustus-gene-2.29, snap_masked-scaffold1875-abinit-gene-0.24, maker-scaffold3255-snap-gene-0.43, maker-scaffold1388-snap-gene-0.28,
augustus_masked-scaffold1314-abinit-gene-4.10, maker-scaffold1325-augustus-gene-0.28, augustus_masked-scaffold804-abinit-gene-0.4, maker-scaffold9444-snap-gene-0.29, snap_masked-scaffold2192-abinit-gene-1.18, maker-scaffold3494-snap-gene-0.24, maker-scaffold5358-snap-gene-1.8, maker-scaffold7379-augustus-gene-0.32, snap_masked-scaffold3270-abinit-gene-0.17, maker-scaffold3665-augustus-gene-0.24, maker-scaffold2807-augustus-gene-0.32, maker-scaffold346-augustus-gene-1.31, maker-scaffold9872-snap-gene-0.34, maker-scaffold7613-snap-gene-0.42, maker-scaffold2585-snap-gene-0.37, maker-scaffold2386-snap-gene-0.26, maker-scaffold1071-augustus-gene-1.18, maker-scaffold1973-augustus-gene-0.32, maker-scaffold2871-snap-gene-3.30, maker-scaffold8249-snap-gene-0.21, augustus_masked-scaffold8580-abinit-gene-0.2, maker-scaffold6153-augustus-gene-0.41, maker-scaffold3291-augustus-gene-0.25, maker-scaffold51-snap-gene-1.60, snap_masked-scaffold7134-abinit-gene-0.18,
snap_masked-scaffold6847-abinit-gene-1.10, maker-scaffold5668-snap-gene-0.38, maker-scaffold105-augustus-gene-4.51, maker-scaffold3754-augustus-gene-0.41, maker-scaffold105-snap-gene-4.60, maker-scaffold4589-augustus-gene-2.19, maker-scaffold27-snap-gene-0.29, maker-scaffold4977-snap-gene-1.30, maker-scaffold3453-snap-gene-0.43, maker-scaffold2233-augustus-gene-0.29, maker-scaffold1292-augustus-gene-2.17, maker-scaffold10929-augustus-gene-0.18, maker-scaffold4293-snap-gene-0.35, maker-scaffold14194-snap-gene-0.12, augustus_masked-scaffold1027-abinit-gene-1.1, maker-scaffold1464-snap-gene-0.56, maker-scaffold164-augustus-gene-0.15, augustus_masked-scaffold2910-abinit-gene-3.8, maker-scaffold5804-snap-gene-1.41, maker-scaffold496-snap-gene-0.29, maker-scaffold1946-snap-gene-1.61, maker-scaffold1376-augustus-gene-1.30, maker-scaffold4547-augustus-gene-1.28, snap_masked-scaffold458-abinit-gene-1.24, maker-scaffold4797-snap-gene-1.20,
maker-scaffold5667-snap-gene-0.39, maker-scaffold6847-augustus-gene-1.16, augustus_masked-scaffold3727-abinit-gene-1.5, snap_masked-scaffold5761-abinit-gene-1.13, maker-scaffold9544-snap-gene-0.27, augustus_masked-scaffold3435-abinit-gene-2.2, maker-scaffold2654-augustus-gene-0.34, maker-scaffold1300-augustus-gene-1.48, maker-scaffold433-snap-gene-2.73, maker-scaffold843-augustus-gene-0.22, maker-scaffold2600-snap-gene-1.66, maker-scaffold22-snap-gene-1.24, maker-scaffold3746-snap-gene-0.23, maker-scaffold2627-augustus-gene-0.25, maker-scaffold7686-augustus-gene-1.45, maker-scaffold4640-snap-gene-1.25, augustus_masked-scaffold5871-abinit-gene-0.8, maker-scaffold376-augustus-gene-1.30, maker-scaffold3668-augustus-gene-1.40, maker-scaffold2071-augustus-gene-2.33, augustus_masked-scaffold1808-abinit-gene-0.4, maker-scaffold2596-snap-gene-0.33, maker-scaffold5186-augustus-gene-0.26, maker-scaffold3230-snap-gene-0.41, maker-scaffold6552-augustus-gene-0.31,
maker-scaffold9972-snap-gene-0.50, maker-scaffold2945-augustus-gene-0.14, maker-scaffold2938-snap-gene-2.18, maker-scaffold1013-augustus-gene-0.29, maker-scaffold1865-snap-gene-0.37, maker-scaffold781-augustus-gene-3.34, maker-scaffold4420-snap-gene-1.26, snap_masked-scaffold330-abinit-gene-0.14, maker-scaffold1104-snap-gene-1.41, augustus_masked-scaffold3063-abinit-gene-0.6, maker-scaffold137-augustus-gene-0.27, maker-scaffold4920-augustus-gene-0.16, maker-scaffold2633-augustus-gene-0.16, maker-scaffold5404-augustus-gene-0.35, maker-scaffold1370-snap-gene-0.21, maker-scaffold17668-snap-gene-0.4, maker-scaffold3377-augustus-gene-0.27, maker-scaffold1700-snap-gene-0.34, maker-scaffold984-augustus-gene-0.34, augustus_masked-scaffold590-abinit-gene-0.8, maker-scaffold10781-augustus-gene-0.15, maker-scaffold453-augustus-gene-2.24, snap_masked-scaffold209-abinit-gene-0.18, maker-scaffold6031-snap-gene-0.68, maker-scaffold1536-snap-gene-3.42,
snap_masked-scaffold3070-abinit-gene-0.11, maker-scaffold23-snap-gene-0.40, maker-scaffold705-snap-gene-0.8, maker-scaffold6374-snap-gene-0.37, augustus_masked-scaffold1522-abinit-gene-0.7, maker-scaffold6020-augustus-gene-1.23, snap_masked-scaffold4380-abinit-gene-2.15, augustus_masked-scaffold3430-abinit-gene-1.6, maker-scaffold19120-augustus-gene-0.9, maker-scaffold1147-snap-gene-0.28, snap_masked-scaffold3095-abinit-gene-1.10, maker-scaffold1101-snap-gene-0.32, maker-scaffold7931-augustus-gene-0.30, maker-scaffold11899-augustus-gene-0.23, snap_masked-scaffold3682-abinit-gene-0.8, maker-scaffold3234-augustus-gene-0.58, maker-scaffold575-snap-gene-0.25, maker-scaffold2046-snap-gene-1.53, augustus_masked-scaffold4523-abinit-gene-0.9, maker-scaffold2856-snap-gene-0.33, snap_masked-scaffold473-abinit-gene-0.9, maker-scaffold440-snap-gene-1.23, maker-scaffold11985-snap-gene-0.15, snap_masked-scaffold2205-abinit-gene-1.15, maker-scaffold6051-snap-gene-0.33,
maker-scaffold6884-snap-gene-0.45, augustus_masked-scaffold2848-abinit-gene-0.2, snap_masked-scaffold8462-abinit-gene-1.19, maker-scaffold512-snap-gene-0.32, maker-scaffold1376-augustus-gene-1.34, maker-scaffold699-augustus-gene-2.32, snap_masked-scaffold2452-abinit-gene-2.20, snap_masked-scaffold3678-abinit-gene-0.13, maker-scaffold3429-snap-gene-0.43, maker-scaffold1898-augustus-gene-0.42, augustus_masked-scaffold495-abinit-gene-0.1, maker-scaffold3402-snap-gene-0.29, maker-scaffold1823-snap-gene-1.24, maker-scaffold8891-snap-gene-1.32, maker-scaffold75-snap-gene-1.44, maker-scaffold752-snap-gene-0.20, maker-scaffold1916-augustus-gene-0.45, augustus_masked-scaffold8-abinit-gene-0.3, augustus_masked-scaffold2703-abinit-gene-0.1, maker-scaffold7005-augustus-gene-1.10, maker-scaffold90-augustus-gene-0.41, maker-scaffold2112-snap-gene-3.29, maker-scaffold5202-snap-gene-0.46, maker-scaffold3197-snap-gene-0.31, maker-scaffold624-augustus-gene-1.32,
augustus_masked-scaffold3047-abinit-gene-0.4, maker-scaffold5897-snap-gene-1.18, maker-scaffold2811-snap-gene-1.20, maker-scaffold1868-snap-gene-0.7, maker-scaffold4730-snap-gene-1.28, snap_masked-scaffold5919-abinit-gene-0.2, maker-scaffold20228-augustus-gene-0.3, maker-scaffold4537-snap-gene-0.31, maker-scaffold2056-augustus-gene-0.35, maker-scaffold942-snap-gene-2.42, maker-scaffold6267-snap-gene-0.16, maker-scaffold5876-snap-gene-0.43, maker-scaffold3306-augustus-gene-1.43, maker-scaffold18724-snap-gene-0.7, maker-scaffold4349-augustus-gene-2.37, maker-scaffold6150-snap-gene-0.27, maker-scaffold6702-snap-gene-0.19, snap_masked-scaffold5768-abinit-gene-0.26, maker-scaffold6281-augustus-gene-0.35, maker-scaffold20465-augustus-gene-0.8, maker-scaffold9553-snap-gene-1.12, maker-scaffold3330-snap-gene-1.34, maker-scaffold2113-snap-gene-0.41, snap_masked-scaffold5151-abinit-gene-0.16, augustus_masked-scaffold2134-abinit-gene-1.5,
maker-scaffold3590-augustus-gene-1.31, maker-scaffold960-augustus-gene-1.32, maker-scaffold1906-snap-gene-3.39, snap_masked-scaffold10713-abinit-gene-0.19, maker-scaffold1341-snap-gene-1.45, maker-scaffold12652-snap-gene-0.16, snap_masked-scaffold9918-abinit-gene-0.14, maker-scaffold1405-augustus-gene-1.53, maker-scaffold2025-augustus-gene-3.34, augustus_masked-scaffold2422-abinit-gene-1.6, maker-scaffold2754-augustus-gene-0.39, maker-scaffold6517-snap-gene-0.39, maker-scaffold2755-snap-gene-0.24, maker-scaffold11301-snap-gene-0.10, snap_masked-scaffold1802-abinit-gene-0.15, maker-scaffold2903-augustus-gene-0.28, snap_masked-scaffold8372-abinit-gene-0.22, maker-scaffold7373-augustus-gene-0.20, maker-scaffold5080-snap-gene-0.34, maker-scaffold8249-snap-gene-0.23, augustus_masked-scaffold13047-abinit-gene-0.1, maker-scaffold2327-augustus-gene-1.32, maker-scaffold3338-snap-gene-1.33, maker-scaffold18282-snap-gene-0.4, augustus_masked-scaffold4134-abinit-gene-0.4,
maker-scaffold3346-snap-gene-0.28, maker-scaffold1909-snap-gene-0.27, maker-scaffold5897-augustus-gene-0.30, maker-scaffold21-snap-gene-3.71, maker-scaffold8793-augustus-gene-0.28, maker-scaffold411-augustus-gene-0.19, maker-scaffold3541-snap-gene-1.58, augustus_masked-scaffold3685-abinit-gene-1.14, augustus_masked-scaffold8589-abinit-gene-0.2, maker-scaffold2530-augustus-gene-0.39, maker-scaffold8-snap-gene-0.64, snap_masked-scaffold664-abinit-gene-2.24, maker-scaffold12665-snap-gene-0.29, snap_masked-scaffold4226-abinit-gene-1.27, maker-scaffold1372-augustus-gene-0.30, augustus_masked-scaffold2404-abinit-gene-1.15, maker-scaffold118-augustus-gene-2.30, maker-scaffold3047-snap-gene-0.41, augustus_masked-scaffold13003-abinit-gene-0.1, maker-scaffold3337-augustus-gene-0.34, maker-scaffold3851-augustus-gene-3.36, maker-scaffold1039-snap-gene-4.22, maker-scaffold4454-augustus-gene-0.13, maker-scaffold1636-snap-gene-3.23, maker-scaffold2572-augustus-gene-0.25,
maker-scaffold4655-augustus-gene-1.25, augustus_masked-scaffold11190-abinit-gene-0.13, maker-scaffold629-snap-gene-3.30, maker-scaffold2528-augustus-gene-1.31, maker-scaffold2911-snap-gene-0.9, maker-scaffold854-snap-gene-0.43, maker-scaffold3386-snap-gene-0.17, maker-scaffold2703-snap-gene-0.35, snap_masked-scaffold1325-abinit-gene-1.19, maker-scaffold1451-snap-gene-0.15, maker-scaffold665-augustus-gene-0.33, maker-scaffold4316-augustus-gene-1.36, snap_masked-scaffold11014-abinit-gene-0.5, maker-scaffold179-snap-gene-0.24, maker-scaffold3313-augustus-gene-0.24, maker-scaffold6824-augustus-gene-0.28, maker-scaffold7488-snap-gene-0.29, snap_masked-scaffold11114-abinit-gene-0.27, maker-scaffold3430-augustus-gene-1.46, maker-scaffold4945-snap-gene-0.57, maker-scaffold500-snap-gene-0.45, maker-scaffold8549-augustus-gene-0.34, maker-scaffold5160-augustus-gene-0.29, maker-scaffold7488-snap-gene-0.26, maker-scaffold116-snap-gene-1.29,
maker-scaffold1083-augustus-gene-0.24, maker-scaffold2762-augustus-gene-0.32, maker-scaffold17543-augustus-gene-0.10, snap_masked-scaffold2891-abinit-gene-0.14, maker-scaffold2600-augustus-gene-2.31, maker-scaffold5530-augustus-gene-1.30, maker-scaffold2223-augustus-gene-1.10, maker-scaffold9825-snap-gene-0.14, snap_masked-scaffold2824-abinit-gene-0.7, maker-scaffold10721-augustus-gene-0.15, maker-scaffold3538-augustus-gene-0.30, snap_masked-scaffold902-abinit-gene-1.10, maker-scaffold6512-snap-gene-1.20, maker-scaffold3145-augustus-gene-0.24, maker-scaffold1429-augustus-gene-3.21, maker-scaffold8487-snap-gene-0.7, augustus_masked-scaffold2705-abinit-gene-0.2, maker-scaffold2267-snap-gene-1.30, maker-scaffold5181-augustus-gene-1.21, maker-scaffold933-augustus-gene-1.31, maker-scaffold3706-augustus-gene-0.30, maker-scaffold887-augustus-gene-0.16, maker-scaffold628-snap-gene-1.60, augustus_masked-scaffold4627-abinit-gene-2.8, maker-scaffold3091-augustus-gene-2.29,
maker-scaffold13514-augustus-gene-0.12, maker-scaffold3667-augustus-gene-0.12, maker-scaffold68-snap-gene-0.33, snap_masked-scaffold1934-abinit-gene-1.21, augustus_masked-scaffold3116-abinit-gene-2.7, snap_masked-scaffold15187-abinit-gene-0.5, augustus_masked-scaffold4058-abinit-gene-0.7, maker-scaffold263-augustus-gene-1.30, maker-scaffold5524-augustus-gene-1.55, augustus_masked-scaffold3958-abinit-gene-0.1, maker-scaffold4933-augustus-gene-0.15, maker-scaffold2923-snap-gene-1.47, snap_masked-scaffold63-abinit-gene-0.14, maker-scaffold159-augustus-gene-2.24, maker-scaffold8891-augustus-gene-1.29, maker-scaffold4342-snap-gene-1.31, maker-scaffold13525-snap-gene-0.11, augustus_masked-scaffold6774-abinit-gene-1.1, maker-scaffold1582-augustus-gene-0.13, augustus_masked-scaffold1889-abinit-gene-1.7, maker-scaffold1152-snap-gene-0.35, maker-scaffold3685-snap-gene-1.61, maker-scaffold1124-augustus-gene-0.10, snap_masked-scaffold2566-abinit-gene-1.36, maker-scaffold636-snap-gene-2.28,
maker-scaffold9268-snap-gene-0.46, maker-scaffold4297-snap-gene-0.36, snap_masked-scaffold11974-abinit-gene-0.11, maker-scaffold8602-augustus-gene-0.5, maker-scaffold1027-snap-gene-1.52, augustus_masked-scaffold3538-abinit-gene-0.5, maker-scaffold5555-snap-gene-0.11, snap_masked-scaffold4468-abinit-gene-1.26, maker-scaffold993-snap-gene-1.9, maker-scaffold7932-augustus-gene-0.22, maker-scaffold1934-augustus-gene-1.53, augustus_masked-scaffold1023-abinit-gene-1.3, augustus_masked-scaffold3227-abinit-gene-0.4, maker-scaffold8693-snap-gene-0.18, maker-scaffold7379-augustus-gene-0.41, maker-scaffold7591-augustus-gene-1.35, maker-scaffold2914-snap-gene-1.55, augustus_masked-scaffold2236-abinit-gene-1.17, maker-scaffold958-augustus-gene-0.42, maker-scaffold11114-augustus-gene-0.43, augustus_masked-scaffold16247-abinit-gene-0.0, maker-scaffold7214-snap-gene-0.23, maker-scaffold4852-augustus-gene-0.16, maker-scaffold8816-augustus-gene-0.36, augustus_masked-scaffold1104-abinit-gene-1.9,
maker-scaffold6435-augustus-gene-0.47, maker-scaffold1255-snap-gene-0.29, maker-scaffold4428-augustus-gene-1.26, maker-scaffold66-snap-gene-0.16, maker-scaffold5753-snap-gene-1.44, maker-scaffold599-snap-gene-0.55, augustus_masked-scaffold2426-abinit-gene-1.1, snap_masked-scaffold2176-abinit-gene-0.11, maker-scaffold1372-snap-gene-1.52, maker-scaffold9397-snap-gene-0.10, snap_masked-scaffold483-abinit-gene-0.4, maker-scaffold6349-snap-gene-0.24, maker-scaffold1022-augustus-gene-0.25, maker-scaffold9036-augustus-gene-0.19, maker-scaffold444-augustus-gene-2.42, maker-scaffold1063-augustus-gene-0.36, augustus_masked-scaffold5482-abinit-gene-1.0, maker-scaffold2050-snap-gene-0.57, maker-scaffold2550-snap-gene-0.44, maker-scaffold4369-snap-gene-0.32, augustus_masked-scaffold3118-abinit-gene-0.0, maker-scaffold828-snap-gene-0.66, maker-scaffold5712-snap-gene-2.43, maker-scaffold8603-snap-gene-0.30, maker-scaffold6735-snap-gene-0.20,
maker-scaffold1896-augustus-gene-0.31, snap_masked-scaffold5913-abinit-gene-1.21, maker-scaffold2906-snap-gene-1.38, maker-scaffold5744-snap-gene-1.14, maker-scaffold6363-augustus-gene-0.35, maker-scaffold7963-augustus-gene-0.34, maker-scaffold1281-augustus-gene-1.45, maker-scaffold2810-snap-gene-0.22, snap_masked-scaffold99-abinit-gene-1.14, maker-scaffold6078-snap-gene-1.42, snap_masked-scaffold1744-abinit-gene-0.21, maker-scaffold2536-augustus-gene-1.16, augustus_masked-scaffold366-abinit-gene-0.6, augustus_masked-scaffold10896-abinit-gene-0.5, maker-scaffold2348-snap-gene-0.20, maker-scaffold6101-snap-gene-0.22, maker-scaffold9110-augustus-gene-0.23, snap_masked-scaffold23-abinit-gene-0.13, maker-scaffold9948-snap-gene-0.20, maker-scaffold1985-snap-gene-1.26, snap_masked-scaffold2596-abinit-gene-0.14, maker-scaffold6862-augustus-gene-0.23, maker-scaffold10056-snap-gene-0.19, maker-scaffold7591-snap-gene-0.42, maker-scaffold4992-augustus-gene-1.14,
maker-scaffold1237-snap-gene-0.11, maker-scaffold7419-augustus-gene-0.26, maker-scaffold6167-augustus-gene-1.20, maker-scaffold2964-snap-gene-0.35, maker-scaffold625-augustus-gene-0.12, maker-scaffold1314-snap-gene-1.40, maker-scaffold10604-snap-gene-0.31, maker-scaffold821-snap-gene-0.43, snap_masked-scaffold1767-abinit-gene-1.18, maker-scaffold3711-augustus-gene-0.26, maker-scaffold4509-snap-gene-0.39, maker-scaffold6847-augustus-gene-1.17, maker-scaffold6231-snap-gene-0.38, maker-scaffold550-augustus-gene-0.22, maker-scaffold12593-augustus-gene-0.22, maker-scaffold1261-snap-gene-0.31, maker-scaffold5242-snap-gene-0.29, maker-scaffold2098-snap-gene-0.29, maker-scaffold231-snap-gene-2.46, maker-scaffold2169-augustus-gene-2.30, maker-scaffold4175-snap-gene-1.37, maker-scaffold883-augustus-gene-1.40, maker-scaffold630-snap-gene-2.41, snap_masked-scaffold520-abinit-gene-3.15, maker-scaffold6671-augustus-gene-0.31,
maker-scaffold143-snap-gene-0.26, maker-scaffold2025-snap-gene-1.49, augustus_masked-scaffold1899-abinit-gene-0.2, maker-scaffold4231-augustus-gene-0.20, maker-scaffold7924-snap-gene-0.43, maker-scaffold1109-augustus-gene-1.45, maker-scaffold1677-augustus-gene-0.16, maker-scaffold3255-augustus-gene-0.35, maker-scaffold4873-augustus-gene-0.21, maker-scaffold16733-snap-gene-0.25, augustus_masked-scaffold827-abinit-gene-0.9, maker-scaffold1068-snap-gene-1.33, maker-scaffold1033-augustus-gene-0.28, maker-scaffold1069-snap-gene-0.27, maker-scaffold1677-snap-gene-0.23, maker-scaffold1166-augustus-gene-0.38, maker-scaffold6791-snap-gene-0.14, maker-scaffold991-snap-gene-1.29, snap_masked-scaffold17555-abinit-gene-0.14, maker-scaffold1980-snap-gene-1.37, maker-scaffold1137-snap-gene-0.35, augustus_masked-scaffold7167-abinit-gene-0.13, maker-scaffold9539-snap-gene-0.44, maker-scaffold1365-augustus-gene-1.52, maker-scaffold3395-augustus-gene-0.24,
augustus_masked-scaffold12125-abinit-gene-0.0, maker-scaffold1282-augustus-gene-0.21, maker-scaffold13567-augustus-gene-0.16, maker-scaffold3838-snap-gene-2.35, maker-scaffold1314-snap-gene-1.43, augustus_masked-scaffold2545-abinit-gene-1.0, augustus_masked-scaffold8204-abinit-gene-0.2, maker-scaffold805-augustus-gene-0.48, maker-scaffold1536-snap-gene-2.49, maker-scaffold2194-snap-gene-1.34, augustus_masked-scaffold7874-abinit-gene-0.5, maker-scaffold2236-snap-gene-0.39, maker-scaffold2829-snap-gene-0.13, augustus_masked-scaffold2654-abinit-gene-1.6, maker-scaffold345-snap-gene-0.28, augustus_masked-scaffold5675-abinit-gene-0.8, augustus_masked-scaffold11828-abinit-gene-0.8, snap_masked-scaffold850-abinit-gene-0.10, augustus_masked-scaffold7631-abinit-gene-1.2, maker-scaffold135-augustus-gene-1.37, maker-scaffold2281-augustus-gene-0.33, maker-scaffold3223-snap-gene-2.62, maker-scaffold3634-snap-gene-0.38, augustus_masked-scaffold411-abinit-gene-0.4, maker-scaffold2596-augustus-gene-0.30,
maker-scaffold1346-snap-gene-3.49, snap_masked-scaffold826-abinit-gene-1.14, maker-scaffold7931-snap-gene-2.20, maker-scaffold8394-snap-gene-0.14, maker-scaffold2498-augustus-gene-0.43, maker-scaffold4012-snap-gene-1.41, maker-scaffold4230-snap-gene-0.30, snap_masked-scaffold11676-abinit-gene-0.9, maker-scaffold975-snap-gene-0.37, maker-scaffold7707-augustus-gene-1.32, maker-scaffold2113-augustus-gene-0.26, maker-scaffold9092-snap-gene-0.61, maker-scaffold269-augustus-gene-0.35, snap_masked-scaffold6969-abinit-gene-1.15, augustus_masked-scaffold390-abinit-gene-0.10, maker-scaffold2791-augustus-gene-0.27, maker-scaffold8618-augustus-gene-0.18, maker-scaffold6048-augustus-gene-1.36, maker-scaffold931-augustus-gene-1.22, maker-scaffold9992-augustus-gene-0.30, maker-scaffold53-augustus-gene-0.27, maker-scaffold867-augustus-gene-1.28, maker-scaffold1281-augustus-gene-0.31, snap_masked-scaffold12082-abinit-gene-0.26, snap_masked-scaffold11815-abinit-gene-0.7,
maker-scaffold2369-augustus-gene-0.31, maker-scaffold12667-augustus-gene-0.40, snap_masked-scaffold620-abinit-gene-0.10, maker-scaffold105-snap-gene-3.60, snap_masked-scaffold827-abinit-gene-0.15, maker-scaffold6201-augustus-gene-0.20, maker-scaffold7931-snap-gene-1.51, maker-scaffold3435-snap-gene-2.16, maker-scaffold2396-augustus-gene-0.33, maker-scaffold16328-snap-gene-0.10, maker-scaffold1934-snap-gene-0.53, maker-scaffold1596-snap-gene-0.37, maker-scaffold4287-augustus-gene-0.7, augustus_masked-scaffold2832-abinit-gene-0.3, augustus_masked-scaffold1387-abinit-gene-0.7, maker-scaffold3818-snap-gene-1.31, maker-scaffold6342-augustus-gene-0.33, snap_masked-scaffold306-abinit-gene-2.11, maker-scaffold8281-augustus-gene-0.33, maker-scaffold3267-augustus-gene-2.38, maker-scaffold15-snap-gene-0.49, augustus_masked-scaffold7347-abinit-gene-2.0, augustus_masked-scaffold3838-abinit-gene-0.1, maker-scaffold4792-augustus-gene-1.10, maker-scaffold5473-snap-gene-1.16,
maker-scaffold2910-snap-gene-1.55, maker-scaffold4596-snap-gene-0.20, maker-scaffold771-snap-gene-0.4, maker-scaffold3193-snap-gene-0.29, maker-scaffold1899-augustus-gene-0.50, maker-scaffold297-snap-gene-1.46, maker-scaffold2871-snap-gene-0.44, maker-scaffold9653-augustus-gene-0.13, augustus_masked-scaffold740-abinit-gene-2.2, augustus_masked-scaffold2155-abinit-gene-1.5, maker-scaffold7884-snap-gene-0.36, maker-scaffold1297-augustus-gene-0.38, maker-scaffold354-augustus-gene-0.31, snap_masked-scaffold2727-abinit-gene-1.7, maker-scaffold3908-snap-gene-2.31, augustus_masked-scaffold4687-abinit-gene-1.13, augustus_masked-scaffold2301-abinit-gene-3.0, snap_masked-scaffold1327-abinit-gene-3.22, snap_masked-scaffold4-abinit-gene-1.31, maker-scaffold4692-snap-gene-0.31, maker-scaffold3020-augustus-gene-0.28, maker-scaffold5911-augustus-gene-0.26, maker-scaffold1661-snap-gene-0.9, maker-scaffold12589-augustus-gene-0.8, augustus_masked-scaffold105-abinit-gene-5.15,
maker-scaffold6749-augustus-gene-0.24, snap_masked-scaffold1577-abinit-gene-1.15, maker-scaffold7689-augustus-gene-0.45, maker-scaffold59-augustus-gene-0.19, snap_masked-scaffold3400-abinit-gene-1.29, maker-scaffold1697-augustus-gene-1.35, augustus_masked-scaffold4911-abinit-gene-0.5, maker-scaffold3598-snap-gene-0.40, maker-scaffold10016-augustus-gene-0.10, maker-scaffold3465-snap-gene-0.26, maker-scaffold4129-snap-gene-0.37, maker-scaffold7619-snap-gene-0.44, maker-scaffold7549-snap-gene-0.26, maker-scaffold8693-snap-gene-0.21, maker-scaffold451-snap-gene-0.46, augustus_masked-scaffold4241-abinit-gene-0.0, maker-scaffold4878-augustus-gene-0.11, maker-scaffold6943-augustus-gene-0.24, maker-scaffold4349-augustus-gene-1.29, maker-scaffold2390-augustus-gene-0.17, maker-scaffold3541-snap-gene-1.68, maker-scaffold1850-augustus-gene-2.22, augustus_masked-scaffold6015-abinit-gene-0.4, maker-scaffold6167-augustus-gene-1.22, maker-scaffold1083-augustus-gene-1.42,
maker-scaffold2965-snap-gene-0.8, augustus_masked-scaffold183-abinit-gene-0.6, augustus_masked-scaffold2359-abinit-gene-0.8, maker-scaffold3809-augustus-gene-1.50, maker-scaffold13316-snap-gene-0.4, maker-scaffold1007-snap-gene-0.46, maker-scaffold2523-snap-gene-0.18, maker-scaffold7500-augustus-gene-0.46, maker-scaffold2905-snap-gene-1.48, maker-scaffold8623-augustus-gene-0.48, maker-scaffold3597-augustus-gene-2.15, maker-scaffold1669-augustus-gene-3.38, maker-scaffold525-snap-gene-2.38, maker-scaffold4987-augustus-gene-0.28, snap_masked-scaffold1101-abinit-gene-1.28, maker-scaffold1152-augustus-gene-0.33, maker-scaffold2152-snap-gene-0.34, maker-scaffold3668-augustus-gene-1.46, maker-scaffold5792-augustus-gene-0.34, maker-scaffold5502-augustus-gene-0.20, maker-scaffold9310-snap-gene-0.29, maker-scaffold2913-snap-gene-1.41, maker-scaffold4599-augustus-gene-1.38, snap_masked-scaffold37-abinit-gene-0.17, maker-scaffold5477-augustus-gene-0.33,
maker-scaffold1341-snap-gene-1.44, maker-scaffold3668-snap-gene-1.52, maker-scaffold404-augustus-gene-2.34, maker-scaffold55-augustus-gene-1.35, maker-scaffold4546-snap-gene-0.49, maker-scaffold10273-augustus-gene-0.23, maker-scaffold7030-snap-gene-0.47, maker-scaffold389-snap-gene-2.53, maker-scaffold2589-snap-gene-0.20, augustus_masked-scaffold286-abinit-gene-0.7, maker-scaffold682-snap-gene-1.33, maker-scaffold5151-augustus-gene-0.26, maker-scaffold4349-augustus-gene-0.31, augustus_masked-scaffold7500-abinit-gene-0.3, augustus_masked-scaffold8693-abinit-gene-0.4, snap_masked-scaffold2176-abinit-gene-1.15, snap_masked-scaffold3496-abinit-gene-0.14, augustus_masked-scaffold9734-abinit-gene-0.1, maker-scaffold4644-snap-gene-1.45, maker-scaffold12179-augustus-gene-0.12, maker-scaffold3453-snap-gene-0.42, maker-scaffold2112-augustus-gene-3.26, maker-scaffold3360-snap-gene-0.24, maker-scaffold190-augustus-gene-3.16, maker-scaffold3099-snap-gene-1.37

Regulon: augustus_masked-scaffold426-abinit-gene-1.3 targets
